Transport, extracellular in Lelliottia amnigena (part 1 of 3)
Subsystem of Lelliottia_amnigena_S32_bc32_testmultiplegenomes (TheMEMOLab/SalmonMicrobialGenomeAtlas_SMGA), a genome-scale metabolic model of Lelliottia amnigena. It holds 201 reactions and 361 genes.

reaction | equation | compartment | EC | gene rule | PMID
Acetaldehyde Reversible Transport | Acetaldehyde [extracellular space] <=> Acetaldehyde [cytosol] | several | - | - | -
N-Acetyl-D-glucosamine transport via PEP:Pyr PTS | N-acetyl-D-glucosamine [extracellular space] + Phosphoenolpyruvate [cytosol] => N-acetyl-D-glucosamine 6-phosphate(2-) [cytosol] + Pyruvate [cytosol] | several | - | Lelliottia_amnigena_S32_bc32__testmultiplegenomes.RAST.CDS.4364 or Lelliottia_amnigena_S32_bc32__testmultiplegenomes.RAST.CDS.4365 | -
Transport of Pyruvate Reversible via Proton Symport | H+ [extracellular space] + Pyruvate [extracellular space] <=> H+ [cytosol] + Pyruvate [cytosol] | several | - | Lelliottia_amnigena_S32_bc32__testmultiplegenomes.RAST.CDS.1920 or Lelliottia_amnigena_S32_bc32__testmultiplegenomes.RAST.CDS.1919 | -
Acetate Reversible Transport via Proton Symport | Acetate [extracellular space] + H+ [extracellular space] <=> Acetate [cytosol] + H+ [cytosol] | several | - | Lelliottia_amnigena_S32_bc32__testmultiplegenomes.RAST.CDS.1843 | -
adenine transport in via proton symport, reversible | Adenine [extracellular space] + H+ [extracellular space] <=> Adenine [cytosol] + H+ [cytosol] | several | - | Lelliottia_amnigena_S32_bc32__testmultiplegenomes.RAST.CDS.2624 or (Lelliottia_amnigena_S32_bc32__testmultiplegenomes.RAST.CDS.3696 or Lelliottia_amnigena_S32_bc32__testmultiplegenomes.RAST.CDS.3697) | -
Adenosine Transport Cnt3 | Adenosine [extracellular space] + H+ [extracellular space] <=> Adenosine [cytosol] + H+ [cytosol] | several | - | Lelliottia_amnigena_S32_bc32__testmultiplegenomes.RAST.CDS.3696 or Lelliottia_amnigena_S32_bc32__testmultiplegenomes.RAST.CDS.3697 | -
Adenosylcobalamin transport via ABC system | Adenosylcobalamin [extracellular space] + ATP [cytosol] + H2O [cytosol] => Adenosylcobalamin [cytosol] + ADP [cytosol] + H+ [cytosol] + phosphate [cytosol] | several | - | Lelliottia_amnigena_S32_bc32__testmultiplegenomes.RAST.CDS.473 or (Lelliottia_amnigena_S32_bc32__testmultiplegenomes.RAST.CDS.1682 or Lelliottia_amnigena_S32_bc32__testmultiplegenomes.RAST.CDS.1683 or Lelliottia_amnigena_S32_bc32__testmultiplegenomes.RAST.CDS.1684) or Lelliottia_amnigena_S32_bc32__testmultiplegenomes.RAST.CDS.446 | -
D-alanyl-D-alanine (DalaDala) transport via ABC system | D-Alanyl-D-alanine [extracellular space] + ATP [cytosol] + H2O [cytosol] => ADP [cytosol] + D-Alanyl-D-alanine [cytosol] + H+ [cytosol] + phosphate [cytosol] | several | - | (Lelliottia_amnigena_S32_bc32__testmultiplegenomes.RAST.CDS.2360 or Lelliottia_amnigena_S32_bc32__testmultiplegenomes.RAST.CDS.2361) or (Lelliottia_amnigena_S32_bc32__testmultiplegenomes.RAST.CDS.2358 or Lelliottia_amnigena_S32_bc32__testmultiplegenomes.RAST.CDS.2356 or Lelliottia_amnigena_S32_bc32__testmultiplegenomes.RAST.CDS.2357) or (Lelliottia_amnigena_S32_bc32__testmultiplegenomes.RAST.CDS.2365 or Lelliottia_amnigena_S32_bc32__testmultiplegenomes.RAST.CDS.2364) or (Lelliottia_amnigena_S32_bc32__testmultiplegenomes.RAST.CDS.2362 or Lelliottia_amnigena_S32_bc32__testmultiplegenomes.RAST.CDS.2363) or Lelliottia_amnigena_S32_bc32__testmultiplegenomes.RAST.CDS.2359 or (Lelliottia_amnigena_S32_bc32__testmultiplegenomes.RAST.CDS.5811 or Lelliottia_amnigena_S32_bc32__testmultiplegenomes.RAST.CDS.5808) | -
L-alanyl-L-aspartate transport via ABC system | L-alanyl-L-aspartate [extracellular space] + ATP [cytosol] + H2O [cytosol] => ADP [cytosol] + L-alanyl-L-aspartate [cytosol] + H+ [cytosol] + phosphate [cytosol] | several | - | Lelliottia_amnigena_S32_bc32__testmultiplegenomes.RAST.CDS.5808 or Lelliottia_amnigena_S32_bc32__testmultiplegenomes.RAST.CDS.5811 | -
L-alanyl-L-glutamine transport via ABC system | L-alanyl-L-glutamine [extracellular space] + ATP [cytosol] + H2O [cytosol] => ADP [cytosol] + L-alanyl-L-glutamine [cytosol] + H+ [cytosol] + phosphate [cytosol] | several | - | Lelliottia_amnigena_S32_bc32__testmultiplegenomes.RAST.CDS.5811 or Lelliottia_amnigena_S32_bc32__testmultiplegenomes.RAST.CDS.5808 | -
L-alanyl-L-glutamate transport via ABC system | L-alanyl-L-glutamate [extracellular space] + ATP [cytosol] + H2O [cytosol] => ADP [cytosol] + L-alanyl-L-glutamate [cytosol] + H+ [cytosol] + phosphate [cytosol] | several | - | Lelliottia_amnigena_S32_bc32__testmultiplegenomes.RAST.CDS.5808 or Lelliottia_amnigena_S32_bc32__testmultiplegenomes.RAST.CDS.5811 | -
L-alanylglycine transport via ABC system | L-alanylglycine [extracellular space] + ATP [cytosol] + H2O [cytosol] => ADP [cytosol] + L-alanylglycine [cytosol] + H+ [cytosol] + phosphate [cytosol] | several | - | Lelliottia_amnigena_S32_bc32__testmultiplegenomes.RAST.CDS.5808 or Lelliottia_amnigena_S32_bc32__testmultiplegenomes.RAST.CDS.5811 | -
L-alanyl-L-histidine transport via ABC system | L-alanyl-L-histidine [extracellular space] + ATP [cytosol] + H2O [cytosol] => ADP [cytosol] + L-alanyl-L-histidine [cytosol] + H+ [cytosol] + phosphate [cytosol] | several | - | Lelliottia_amnigena_S32_bc32__testmultiplegenomes.RAST.CDS.5811 or Lelliottia_amnigena_S32_bc32__testmultiplegenomes.RAST.CDS.5808 | -
L-alanyl-L-leucine transport via ABC system | L-alanyl-L-leucine [extracellular space] + ATP [cytosol] + H2O [cytosol] => ADP [cytosol] + L-alanyl-L-leucine [cytosol] + H+ [cytosol] + phosphate [cytosol] | several | - | Lelliottia_amnigena_S32_bc32__testmultiplegenomes.RAST.CDS.5811 or Lelliottia_amnigena_S32_bc32__testmultiplegenomes.RAST.CDS.5808 | -
L-alanyl-L-threonine transport via ABC system | L-alanyl-L-threonine [extracellular space] + ATP [cytosol] + H2O [cytosol] => ADP [cytosol] + L-alanyl-L-threonine [cytosol] + H+ [cytosol] + phosphate [cytosol] | several | - | Lelliottia_amnigena_S32_bc32__testmultiplegenomes.RAST.CDS.5811 or Lelliottia_amnigena_S32_bc32__testmultiplegenomes.RAST.CDS.5808 | -
L-Alanine Reversible Transport via Proton Symport | L-alanine [extracellular space] + H+ [extracellular space] <=> L-alanine [cytosol] + H+ [cytosol] | several | - | Lelliottia_amnigena_S32_bc32__testmultiplegenomes.RAST.CDS.1851 | -
arbutin transport via PEP:Pyr PTS | Arbutin [extracellular space] + Phosphoenolpyruvate [cytosol] => Arbutin 6-phosphate [cytosol] + Pyruvate [cytosol] | several | - | Lelliottia_amnigena_S32_bc32__testmultiplegenomes.RAST.CDS.3978 or (Lelliottia_amnigena_S32_bc32__testmultiplegenomes.RAST.CDS.4365 or Lelliottia_amnigena_S32_bc32__testmultiplegenomes.RAST.CDS.4364) or Lelliottia_amnigena_S32_bc32__testmultiplegenomes.RAST.CDS.3978 | -
L-arabinose transport via ABC system | L-arabinose [extracellular space] + ATP [cytosol] + H2O [cytosol] => ADP [cytosol] + L-arabinose [cytosol] + H+ [cytosol] + phosphate [cytosol] | several | 3.6.3.17 | (Lelliottia_amnigena_S32_bc32__testmultiplegenomes.RAST.CDS.5006 or Lelliottia_amnigena_S32_bc32__testmultiplegenomes.RAST.CDS.5004 or Lelliottia_amnigena_S32_bc32__testmultiplegenomes.RAST.CDS.5005) or (Lelliottia_amnigena_S32_bc32__testmultiplegenomes.RAST.CDS.5009 or Lelliottia_amnigena_S32_bc32__testmultiplegenomes.RAST.CDS.5007) or Lelliottia_amnigena_S32_bc32__testmultiplegenomes.RAST.CDS.5432 or Lelliottia_amnigena_S32_bc32__testmultiplegenomes.RAST.CDS.5010 | -
L-arabinose transport via proton symport | L-arabinose [extracellular space] + H+ [extracellular space] <=> L-arabinose [cytosol] + H+ [cytosol] | several | - | Lelliottia_amnigena_S32_bc32__testmultiplegenomes.RAST.CDS.3817 | -
L-arginine transport via ABC system | L-arginine [extracellular space] + ATP [cytosol] + H2O [cytosol] => ADP [cytosol] + L-arginine [cytosol] + H+ [cytosol] + phosphate [cytosol] | several | 3.6.3.21 | Lelliottia_amnigena_S32_bc32__testmultiplegenomes.RAST.CDS.957 or (Lelliottia_amnigena_S32_bc32__testmultiplegenomes.RAST.CDS.954 or Lelliottia_amnigena_S32_bc32__testmultiplegenomes.RAST.CDS.955) or Lelliottia_amnigena_S32_bc32__testmultiplegenomes.RAST.CDS.958 or Lelliottia_amnigena_S32_bc32__testmultiplegenomes.RAST.CDS.956 or Lelliottia_amnigena_S32_bc32__testmultiplegenomes.RAST.CDS.959 | -
Y+Lat2 Utilized Transport | L-arginine [extracellular space] + Ornithine [cytosol] <=> L-arginine [cytosol] + Ornithine [extracellular space] | several | - | Lelliottia_amnigena_S32_bc32__testmultiplegenomes.RAST.CDS.255 or Lelliottia_amnigena_S32_bc32__testmultiplegenomes.RAST.CDS.2013 | -
ornithine transport via ABC system | ATP [cytosol] + H2O [cytosol] + Ornithine [extracellular space] => ADP [cytosol] + H+ [cytosol] + Ornithine [cytosol] + phosphate [cytosol] | several | 3.6.3.21 | Lelliottia_amnigena_S32_bc32__testmultiplegenomes.RAST.CDS.4445 or (Lelliottia_amnigena_S32_bc32__testmultiplegenomes.RAST.CDS.4447 or Lelliottia_amnigena_S32_bc32__testmultiplegenomes.RAST.CDS.4446) or Lelliottia_amnigena_S32_bc32__testmultiplegenomes.RAST.CDS.4448 or Lelliottia_amnigena_S32_bc32__testmultiplegenomes.RAST.CDS.4450 or Lelliottia_amnigena_S32_bc32__testmultiplegenomes.RAST.CDS.4449 | -
putrescine/ornithine antiporter | Ornithine [cytosol] + Putrescine [extracellular space] <=> Ornithine [extracellular space] + Putrescine [cytosol] | several | - | Lelliottia_amnigena_S32_bc32__testmultiplegenomes.RAST.CDS.1142 | -
L-asparagine reversible transport via proton symport | L-asparagine [extracellular space] + H+ [extracellular space] <=> L-asparagine [cytosol] + H+ [cytosol] | several | - | Lelliottia_amnigena_S32_bc32__testmultiplegenomes.RAST.CDS.5565 or Lelliottia_amnigena_S32_bc32__testmultiplegenomes.RAST.CDS.5564 | -
L-aspartate transport via ABC system | L-aspartate [extracellular space] + ATP [cytosol] + H2O [cytosol] => ADP [cytosol] + L-aspartate [cytosol] + H+ [cytosol] + phosphate [cytosol] | several | 3.6.3.21 | Lelliottia_amnigena_S32_bc32__testmultiplegenomes.RAST.CDS.1172 or Lelliottia_amnigena_S32_bc32__testmultiplegenomes.RAST.CDS.1170 or Lelliottia_amnigena_S32_bc32__testmultiplegenomes.RAST.CDS.1171 or Lelliottia_amnigena_S32_bc32__testmultiplegenomes.RAST.CDS.1169 | -
L-asparate transport via proton symport (3 H) | L-aspartate [extracellular space] + 3 H+ [extracellular space] => L-aspartate [cytosol] + 3 H+ [cytosol] | several | - | Lelliottia_amnigena_S32_bc32__testmultiplegenomes.RAST.CDS.4999 or Lelliottia_amnigena_S32_bc32__testmultiplegenomes.RAST.CDS.2161 | -
Biotin Reversible Transport via Proton Symport | Biotin [extracellular space] + H+ [extracellular space] <=> Biotin [cytosol] + H+ [cytosol] | several | - | - | -
butanesulfonate transport via ABC system | ATP [cytosol] + butanesulfonate [extracellular space] + H2O [cytosol] => ADP [cytosol] + butanesulfonate [cytosol] + H+ [cytosol] + phosphate [cytosol] | several | - | (Lelliottia_amnigena_S32_bc32__testmultiplegenomes.RAST.CDS.851 or Lelliottia_amnigena_S32_bc32__testmultiplegenomes.RAST.CDS.852) or (Lelliottia_amnigena_S32_bc32__testmultiplegenomes.RAST.CDS.854 or Lelliottia_amnigena_S32_bc32__testmultiplegenomes.RAST.CDS.855) or Lelliottia_amnigena_S32_bc32__testmultiplegenomes.RAST.CDS.856 | -
Benzamide transport via proton symport | Benzamide [extracellular space] + H+ [extracellular space] <=> Benzamide [cytosol] + H+ [cytosol] | several | - | - | -
beta-glucuronidase reaction product export Benzoate | benzoate [cytosol] => benzoate [extracellular space] | several | - | - | -
Calcium transport via proton antiport, irreversible | calcium(2+) [extracellular space] + H+ [cytosol] => calcium(2+) [cytosol] + H+ [extracellular space] | several | - | (Lelliottia_amnigena_S32_bc32__testmultiplegenomes.RAST.CDS.3352 or Lelliottia_amnigena_S32_bc32__testmultiplegenomes.RAST.CDS.3353) or Lelliottia_amnigena_S32_bc32__testmultiplegenomes.RAST.CDS.5201 | -
Cob(1)alamin transport via ABC system | ATP [cytosol] + Cob(I)alamin [extracellular space] + H2O [cytosol] => ADP [cytosol] + Cob(I)alamin [cytosol] + H+ [cytosol] + phosphate [cytosol] | several | 3.6.3.33 | (Lelliottia_amnigena_S32_bc32__testmultiplegenomes.RAST.CDS.2809 or Lelliottia_amnigena_S32_bc32__testmultiplegenomes.RAST.CDS.2808) or (Lelliottia_amnigena_S32_bc32__testmultiplegenomes.RAST.CDS.1682 or Lelliottia_amnigena_S32_bc32__testmultiplegenomes.RAST.CDS.1683 or Lelliottia_amnigena_S32_bc32__testmultiplegenomes.RAST.CDS.1684) or Lelliottia_amnigena_S32_bc32__testmultiplegenomes.RAST.CDS.473 or Lelliottia_amnigena_S32_bc32__testmultiplegenomes.RAST.CDS.446 | -
cadmium transport out via ABC system | ATP [cytosol] + Cadmium [cytosol] + H2O [cytosol] => ADP [cytosol] + Cadmium [extracellular space] + H+ [cytosol] + phosphate [cytosol] | several | 3.6.3.3, 3.6.3.46 | Lelliottia_amnigena_S32_bc32__testmultiplegenomes.RAST.CDS.3040 or Lelliottia_amnigena_S32_bc32__testmultiplegenomes.RAST.CDS.3041 or Lelliottia_amnigena_S32_bc32__testmultiplegenomes.RAST.CDS.1409 or Lelliottia_amnigena_S32_bc32__testmultiplegenomes.RAST.CDS.1410 | -
cadmium transport out via antiport, reversible | Cadmium [cytosol] + H+ [extracellular space] + potassium [extracellular space] <=> Cadmium [extracellular space] + H+ [cytosol] + potassium [cytosol] | several | - | Lelliottia_amnigena_S32_bc32__testmultiplegenomes.RAST.CDS.1090 or Lelliottia_amnigena_S32_bc32__testmultiplegenomes.RAST.CDS.1091 | -
potassium transport via uniport reversible (facilitated diffusion) | potassium [extracellular space] <=> potassium [cytosol] | several | - | - | -
potassium proton antiporter irreversible | H+ [extracellular space] + potassium [cytosol] => H+ [cytosol] + potassium [extracellular space] | several | - | Lelliottia_amnigena_S32_bc32__testmultiplegenomes.RAST.CDS.3181 or (Lelliottia_amnigena_S32_bc32__testmultiplegenomes.RAST.CDS.1818 or Lelliottia_amnigena_S32_bc32__testmultiplegenomes.RAST.CDS.1820 or Lelliottia_amnigena_S32_bc32__testmultiplegenomes.RAST.CDS.1819) | -
Potassium ABC transporter | ATP [cytosol] + H2O [cytosol] + potassium [extracellular space] => ADP [cytosol] + H+ [cytosol] + potassium [cytosol] + phosphate [cytosol] | several | 3.6.3.10, 3.6.3.12 | Lelliottia_amnigena_S32_bc32__testmultiplegenomes.RAST.CDS.1134 or Lelliottia_amnigena_S32_bc32__testmultiplegenomes.RAST.CDS.1135 or (Lelliottia_amnigena_S32_bc32__testmultiplegenomes.RAST.CDS.1133 or Lelliottia_amnigena_S32_bc32__testmultiplegenomes.RAST.CDS.1132) | -
Zinc transport out via antiport | H+ [extracellular space] + potassium [extracellular space] + Zinc [cytosol] <=> H+ [cytosol] + potassium [cytosol] + Zinc [extracellular space] | several | - | Lelliottia_amnigena_S32_bc32__testmultiplegenomes.RAST.CDS.1091 or Lelliottia_amnigena_S32_bc32__testmultiplegenomes.RAST.CDS.1090 | -
zinc transport via ABC system | ATP [cytosol] + H2O [cytosol] + Zinc [extracellular space] => ADP [cytosol] + H+ [cytosol] + phosphate [cytosol] + Zinc [cytosol] | several | 3.6.3.5 | (Lelliottia_amnigena_S32_bc32__testmultiplegenomes.RAST.CDS.3992 or Lelliottia_amnigena_S32_bc32__testmultiplegenomes.RAST.CDS.5083) or Lelliottia_amnigena_S32_bc32__testmultiplegenomes.RAST.CDS.3991 or (Lelliottia_amnigena_S32_bc32__testmultiplegenomes.RAST.CDS.3990 or Lelliottia_amnigena_S32_bc32__testmultiplegenomes.RAST.CDS.5082) | -
potassium irreversible transport  via proton symport | H+ [extracellular space] + potassium [extracellular space] => H+ [cytosol] + potassium [cytosol] | several | - | Lelliottia_amnigena_S32_bc32__testmultiplegenomes.RAST.CDS.3237 or (Lelliottia_amnigena_S32_bc32__testmultiplegenomes.RAST.CDS.2656 or Lelliottia_amnigena_S32_bc32__testmultiplegenomes.RAST.CDS.2655) or Lelliottia_amnigena_S32_bc32__testmultiplegenomes.RAST.CDS.2916 | -
cellobiose transport via PEPPyr PTS | cellobiose [extracellular space] + Phosphoenolpyruvate [cytosol] => 6-Phospho-beta-D-glucosyl-(1,4)-D-glucose [cytosol] + Pyruvate [cytosol] | several | - | (Lelliottia_amnigena_S32_bc32__testmultiplegenomes.RAST.CDS.5338 or Lelliottia_amnigena_S32_bc32__testmultiplegenomes.RAST.CDS.2340 or Lelliottia_amnigena_S32_bc32__testmultiplegenomes.RAST.CDS.2558) or Lelliottia_amnigena_S32_bc32__testmultiplegenomes.RAST.CDS.3978 or Lelliottia_amnigena_S32_bc32__testmultiplegenomes.RAST.CDS.3978 or (Lelliottia_amnigena_S32_bc32__testmultiplegenomes.RAST.CDS.3834 or Lelliottia_amnigena_S32_bc32__testmultiplegenomes.RAST.CDS.2559 or Lelliottia_amnigena_S32_bc32__testmultiplegenomes.RAST.CDS.1904 or Lelliottia_amnigena_S32_bc32__testmultiplegenomes.RAST.CDS.4317 or Lelliottia_amnigena_S32_bc32__testmultiplegenomes.RAST.CDS.1011 or Lelliottia_amnigena_S32_bc32__testmultiplegenomes.RAST.CDS.3835) or Lelliottia_amnigena_S32_bc32__testmultiplegenomes.RAST.CDS.2562 | -
L-cysteinylglycine transport via ABC system | ATP [cytosol] + L-cysteinylglycine [extracellular space] + H2O [cytosol] => ADP [cytosol] + L-cysteinylglycine [cytosol] + H+ [cytosol] + phosphate [cytosol] | several | - | (Lelliottia_amnigena_S32_bc32__testmultiplegenomes.RAST.CDS.2361 or Lelliottia_amnigena_S32_bc32__testmultiplegenomes.RAST.CDS.2360) or (Lelliottia_amnigena_S32_bc32__testmultiplegenomes.RAST.CDS.2357 or Lelliottia_amnigena_S32_bc32__testmultiplegenomes.RAST.CDS.2356 or Lelliottia_amnigena_S32_bc32__testmultiplegenomes.RAST.CDS.2358) or (Lelliottia_amnigena_S32_bc32__testmultiplegenomes.RAST.CDS.2364 or Lelliottia_amnigena_S32_bc32__testmultiplegenomes.RAST.CDS.2365) or (Lelliottia_amnigena_S32_bc32__testmultiplegenomes.RAST.CDS.2363 or Lelliottia_amnigena_S32_bc32__testmultiplegenomes.RAST.CDS.2362) or Lelliottia_amnigena_S32_bc32__testmultiplegenomes.RAST.CDS.2359 or (Lelliottia_amnigena_S32_bc32__testmultiplegenomes.RAST.CDS.5808 or Lelliottia_amnigena_S32_bc32__testmultiplegenomes.RAST.CDS.5811) | -
Chloride/proton antiport | 2 Chloride [extracellular space] + H+ [cytosol] <=> 2 Chloride [cytosol] + H+ [extracellular space] | several | - | Lelliottia_amnigena_S32_bc32__testmultiplegenomes.RAST.CDS.1689 or Lelliottia_amnigena_S32_bc32__testmultiplegenomes.RAST.CDS.1688 | -
Chloride uptake extracellular irreversible | Chloride [extracellular space] => Chloride [cytosol] | several | - | (Lelliottia_amnigena_S32_bc32__testmultiplegenomes.RAST.CDS.2847 or Lelliottia_amnigena_S32_bc32__testmultiplegenomes.RAST.CDS.4392 or Lelliottia_amnigena_S32_bc32__testmultiplegenomes.RAST.CDS.2846 or Lelliottia_amnigena_S32_bc32__testmultiplegenomes.RAST.CDS.1844) or (Lelliottia_amnigena_S32_bc32__testmultiplegenomes.RAST.CDS.1844 or Lelliottia_amnigena_S32_bc32__testmultiplegenomes.RAST.CDS.2846 or Lelliottia_amnigena_S32_bc32__testmultiplegenomes.RAST.CDS.4392 or Lelliottia_amnigena_S32_bc32__testmultiplegenomes.RAST.CDS.2847) | -
CO2 Transporter via Diffusion | CO2 [extracellular space] <=> CO2 [cytosol] | several | - | - | -
Cytidine Transport in via Proton Symport, Reversible | Cytidine [extracellular space] + H+ [extracellular space] <=> Cytidine [cytosol] + H+ [cytosol] | several | - | Lelliottia_amnigena_S32_bc32__testmultiplegenomes.RAST.CDS.3697 or Lelliottia_amnigena_S32_bc32__testmultiplegenomes.RAST.CDS.3696 | -
deoxyadenosine transport in via proton symport reversible | 2-deoxyadenosine [extracellular space] + H+ [extracellular space] <=> 2-deoxyadenosine [cytosol] + H+ [cytosol] | several | - | Lelliottia_amnigena_S32_bc32__testmultiplegenomes.RAST.CDS.3696 or Lelliottia_amnigena_S32_bc32__testmultiplegenomes.RAST.CDS.3697 | -
D-Alanine Transport via Proton Symport | D-alanine [extracellular space] + H+ [extracellular space] <=> D-alanine [cytosol] + H+ [cytosol] | several | - | Lelliottia_amnigena_S32_bc32__testmultiplegenomes.RAST.CDS.2097 or Lelliottia_amnigena_S32_bc32__testmultiplegenomes.RAST.CDS.2097 | -
deoxycytidine transport in via proton symport reversible | Deoxycytidine [extracellular space] + H+ [extracellular space] <=> Deoxycytidine [cytosol] + H+ [cytosol] | several | - | (Lelliottia_amnigena_S32_bc32__testmultiplegenomes.RAST.CDS.3697 or Lelliottia_amnigena_S32_bc32__testmultiplegenomes.RAST.CDS.3696) or (Lelliottia_amnigena_S32_bc32__testmultiplegenomes.RAST.CDS.4385 or Lelliottia_amnigena_S32_bc32__testmultiplegenomes.RAST.CDS.739 or Lelliottia_amnigena_S32_bc32__testmultiplegenomes.RAST.CDS.4384) | -
2-dehydro-3-deoxy-D-gluconate transport via proton symport, reversible | 2-Dehydro-3-deoxy-D-gluconate [extracellular space] + H+ [extracellular space] <=> 2-Dehydro-3-deoxy-D-gluconate [cytosol] + H+ [cytosol] | several | - | Lelliottia_amnigena_S32_bc32__testmultiplegenomes.RAST.CDS.2180 | -
Deoxyguanosine transport via proton symport reversible | Deoxyguanosine [extracellular space] + H+ [extracellular space] <=> Deoxyguanosine [cytosol] + H+ [cytosol] | several | - | Lelliottia_amnigena_S32_bc32__testmultiplegenomes.RAST.CDS.3697 or Lelliottia_amnigena_S32_bc32__testmultiplegenomes.RAST.CDS.3696 | -
deoxyinosine transport in via proton symport | Deoxyinosine [extracellular space] + H+ [extracellular space] => Deoxyinosine [cytosol] + H+ [cytosol] | several | - | Lelliottia_amnigena_S32_bc32__testmultiplegenomes.RAST.CDS.3697 or Lelliottia_amnigena_S32_bc32__testmultiplegenomes.RAST.CDS.3696 | -
d_Serine transport via proton symport | H+ [extracellular space] + D-serine [extracellular space] <=> H+ [cytosol] + D-serine [cytosol] | several | - | Lelliottia_amnigena_S32_bc32__testmultiplegenomes.RAST.CDS.2097 | -
deoxyuridine transport in via proton symport | Deoxyuridine [extracellular space] + H+ [extracellular space] => Deoxyuridine [cytosol] + H+ [cytosol] | several | - | Lelliottia_amnigena_S32_bc32__testmultiplegenomes.RAST.CDS.3697 or Lelliottia_amnigena_S32_bc32__testmultiplegenomes.RAST.CDS.3696 | -
D-Lactate Transport via Proton Symport | H+ [extracellular space] + D-lactate [extracellular space] <=> H+ [cytosol] + D-lactate [cytosol] | several | - | - | -
ethanesulfonate transport via ABC system | ATP [cytosol] + ethanesulfonate [extracellular space] + H2O [cytosol] => ADP [cytosol] + ethanesulfonate [cytosol] + H+ [cytosol] + phosphate [cytosol] | several | - | (Lelliottia_amnigena_S32_bc32__testmultiplegenomes.RAST.CDS.851 or Lelliottia_amnigena_S32_bc32__testmultiplegenomes.RAST.CDS.852) or (Lelliottia_amnigena_S32_bc32__testmultiplegenomes.RAST.CDS.854 or Lelliottia_amnigena_S32_bc32__testmultiplegenomes.RAST.CDS.855) or Lelliottia_amnigena_S32_bc32__testmultiplegenomes.RAST.CDS.856 | -
ethanol reversible transport via proton symport | Ethanol [extracellular space] + H+ [extracellular space] <=> Ethanol [cytosol] + H+ [cytosol] | several | - | - | -
Fucose 1-phosphate transport via phosphate antiport | L-Fucose 1-phosphate [extracellular space] + 2 phosphate [cytosol] <=> L-Fucose 1-phosphate [cytosol] + 2 phosphate [extracellular space] | several | - | Lelliottia_amnigena_S32_bc32__testmultiplegenomes.RAST.CDS.2569 | -
Transport of Iron (Fe2+) | Fe2+ [extracellular space] => Fe2+ [cytosol] | several | - | (Lelliottia_amnigena_S32_bc32__testmultiplegenomes.RAST.CDS.737 or Lelliottia_amnigena_S32_bc32__testmultiplegenomes.RAST.CDS.738) or (Lelliottia_amnigena_S32_bc32__testmultiplegenomes.RAST.CDS.3113 or Lelliottia_amnigena_S32_bc32__testmultiplegenomes.RAST.CDS.3112 or Lelliottia_amnigena_S32_bc32__testmultiplegenomes.RAST.CDS.3111) | -
Ferrichrome transport via ABC module | ATP [cytosol] + Ferrichrome [extracellular space] + H2O [cytosol] => ADP [cytosol] + Ferrichrome [cytosol] + H+ [cytosol] + phosphate [cytosol] | several | - | (Lelliottia_amnigena_S32_bc32__testmultiplegenomes.RAST.CDS.1692 or Lelliottia_amnigena_S32_bc32__testmultiplegenomes.RAST.CDS.1691) and Lelliottia_amnigena_S32_bc32__testmultiplegenomes.RAST.CDS.1693 and Lelliottia_amnigena_S32_bc32__testmultiplegenomes.RAST.CDS.1694 | -
formate transport in via proton symport | Formate [extracellular space] + H+ [extracellular space] <=> Formate [cytosol] + H+ [cytosol] | several | - | Lelliottia_amnigena_S32_bc32__testmultiplegenomes.RAST.CDS.897 | -
D-fructose transport via PEP:Pyr PTS | D-Fructose [extracellular space] + Phosphoenolpyruvate [cytosol] => D-Fructose 1-phosphate [cytosol] + Pyruvate [cytosol] | several | - | Lelliottia_amnigena_S32_bc32__testmultiplegenomes.RAST.CDS.4569 or (Lelliottia_amnigena_S32_bc32__testmultiplegenomes.RAST.CDS.4365 or Lelliottia_amnigena_S32_bc32__testmultiplegenomes.RAST.CDS.4364) or Lelliottia_amnigena_S32_bc32__testmultiplegenomes.RAST.CDS.4569 or Lelliottia_amnigena_S32_bc32__testmultiplegenomes.RAST.CDS.4571 or Lelliottia_amnigena_S32_bc32__testmultiplegenomes.RAST.CDS.4571 | -
fumarate reversible transport via symport | Fumarate [extracellular space] + H+ [extracellular space] <=> Fumarate [cytosol] + H+ [cytosol] | several | - | (Lelliottia_amnigena_S32_bc32__testmultiplegenomes.RAST.CDS.2971 or Lelliottia_amnigena_S32_bc32__testmultiplegenomes.RAST.CDS.2970) or Lelliottia_amnigena_S32_bc32__testmultiplegenomes.RAST.CDS.1208 or Lelliottia_amnigena_S32_bc32__testmultiplegenomes.RAST.CDS.4999 or Lelliottia_amnigena_S32_bc32__testmultiplegenomes.RAST.CDS.3037 or Lelliottia_amnigena_S32_bc32__testmultiplegenomes.RAST.CDS.2161 | -
Glucose-6-phosphate transport via phosphate antiport | D-Glucose 6-phosphate [extracellular space] + 2 phosphate [cytosol] => D-Glucose 6-phosphate [cytosol] + 2 phosphate [extracellular space] | several | - | Lelliottia_amnigena_S32_bc32__testmultiplegenomes.RAST.CDS.2569 | -
D-galactonate transport via proton symport, reversible | D-Galactonate [extracellular space] + H+ [extracellular space] <=> D-Galactonate [cytosol] + H+ [cytosol] | several | - | Lelliottia_amnigena_S32_bc32__testmultiplegenomes.RAST.CDS.55 or Lelliottia_amnigena_S32_bc32__testmultiplegenomes.RAST.CDS.2601 | -
Galactitol transport via PEP:Pyr PTS | galactitol [extracellular space] + Phosphoenolpyruvate [cytosol] => Galactitol 1-phosphate [cytosol] + Pyruvate [cytosol] | several | - | Lelliottia_amnigena_S32_bc32__testmultiplegenomes.RAST.CDS.4364 or Lelliottia_amnigena_S32_bc32__testmultiplegenomes.RAST.CDS.4365 | -
galacturonate transport in via proton symport | D-Galacturonate [cytosol] + H+ [cytosol] <=> D-Galacturonate [extracellular space] + H+ [extracellular space] | several | - | Lelliottia_amnigena_S32_bc32__testmultiplegenomes.RAST.CDS.1006 or Lelliottia_amnigena_S32_bc32__testmultiplegenomes.RAST.CDS.3457 | -
D-galactose transport via ABC system | ATP [cytosol] + D-Galactose [extracellular space] + H2O [cytosol] => ADP [cytosol] + D-Galactose [cytosol] + H+ [cytosol] + phosphate [cytosol] | several | 3.6.3.17 | Lelliottia_amnigena_S32_bc32__testmultiplegenomes.RAST.CDS.4591 or (Lelliottia_amnigena_S32_bc32__testmultiplegenomes.RAST.CDS.4593 or Lelliottia_amnigena_S32_bc32__testmultiplegenomes.RAST.CDS.4594 or Lelliottia_amnigena_S32_bc32__testmultiplegenomes.RAST.CDS.4592) or Lelliottia_amnigena_S32_bc32__testmultiplegenomes.RAST.CDS.4595 | -
D-Galactose Transport via Proton Symport | D-Galactose [extracellular space] + 2 H+ [extracellular space] <=> D-Galactose [cytosol] + 2 H+ [cytosol] | several | - | Lelliottia_amnigena_S32_bc32__testmultiplegenomes.RAST.CDS.3722 or Lelliottia_amnigena_S32_bc32__testmultiplegenomes.RAST.CDS.3723 | -
D-glucosamine transport via PEP:Pyr PTS | D-Glucosamine [extracellular space] + Phosphoenolpyruvate [cytosol] => D-Glucosamine 6-phosphate [cytosol] + Pyruvate [cytosol] | several | - | Lelliottia_amnigena_S32_bc32__testmultiplegenomes.RAST.CDS.4364 or Lelliottia_amnigena_S32_bc32__testmultiplegenomes.RAST.CDS.4365 | -